MapMan bin: Phytohormone action > cytokinin > perception and signal transduction > signalling pathway activator (CKI1)
Species: Marchantia polymorpha
Database: MapMan bin assignment (PLAZA 5.0)
Identifier: 11.4.2.3
Parent bin: Phytohormone action > cytokinin > perception and signal transduction

Genes assigned to this bin (2):
- Mapoly0046s0066
- Mapoly0075s0036
